Galactose metabolism in Sclerotinia borealis F-4128

Class: Carbohydrate metabolism. Proteins placed by automatic annotation (unreviewed entries).

Member: galactokinase (EC 2.7.1.6). Genes: SBOR_3173 (W9CKR7)
  alpha-D-galactose + ATP = alpha-D-galactose 1-phosphate + ADP + H(+) [RHEA:13553]
Member: UDP-glucose--hexose-1-phosphate uridylyltransferase (EC 2.7.7.12). Genes: SBOR_8289 (W9C8Z3)
  alpha-D-galactose 1-phosphate + UDP-alpha-D-glucose = alpha-D-glucose 1-phosphate + UDP-alpha-D-galactose [RHEA:13989]
Member: UDP-glucose 4-epimerase (EC 5.1.3.2). Genes: SBOR_4408 (W9CKL7)
  UDP-alpha-D-glucose = UDP-alpha-D-galactose [RHEA:22168]
